MapMan bin: Solute transport > carrier-mediated transport > CDF superfamily > CaCA family > magnesium cation:proton antiporter (MHX)
Species: Davidia involucrata
Database: MapMan bin assignment (PLAZA 5.0)
Identifier: 24.2.9.1.3
Parent bin: Solute transport > carrier-mediated transport > CDF superfamily > CaCA family

Genes assigned to this bin (1):
- Dinv19686
